A KEGG organism pathway
Organism: Streptomyces akebiae (Prokaryotes > Bacteria > Actinomycetota > Streptomyces)
The steps and any description are KEGG's general ones. This genome's genes are matched to them by orthology.

## Reaction sequence 1
1) L-Ornithine <=> L-Glutamate 5-semialdehyde. L-Ornithine + 2-Oxoglutarate <=> L-Glutamate 5-semialdehyde + L-Glutamate (R00667, EC 2.6.1.13). Catalysed by ornithine--oxo-acid transaminase: K1J60_05285, rocD (K1J60_38285).
2) L-Glutamate 5-semialdehyde <=> (S)-1-Pyrroline-5-carboxylate. L-Glutamate 5-semialdehyde <=> (S)-1-Pyrroline-5-carboxylate + H2O (R03314). Non-enzymatic.
3) (S)-1-Pyrroline-5-carboxylate <=> L-Proline. L-Proline + NAD+ <=> (S)-1-Pyrroline-5-carboxylate + NADH + H+ (R01248, EC 1.5.1.2). Catalysed by pyrroline-5-carboxylate reductase: proC (K1J60_18485). Alternatively: L-Proline + NADP+ <=> (S)-1-Pyrroline-5-carboxylate + NADPH + H+ (R01251, EC 1.5.1.2). Catalysed by pyrroline-5-carboxylate reductase: proC.
4) L-Proline => (S)-1-Pyrroline-5-carboxylate. L-Proline + Quinone <=> (S)-1-Pyrroline-5-carboxylate + Hydroquinone (R01253, EC 1.5.5.2). Catalysed by proline dehydrogenase: K1J60_13115.

## Reaction sequence 2
1) L-Glutamate => L-Glutamyl 5-phosphate. ATP + L-Glutamate <=> ADP + L-Glutamyl 5-phosphate (R00239, EC 2.7.2.11). Catalysed by glutamate 5-kinase: proB (K1J60_29280).
2) L-Glutamyl 5-phosphate => L-Glutamate 5-semialdehyde. L-Glutamate 5-semialdehyde + Orthophosphate + NADP+ <=> L-Glutamyl 5-phosphate + NADPH + H+ (R03313, EC 1.2.1.41). Catalysed by glutamate-5-semialdehyde dehydrogenase: K1J60_29290.
3) L-Glutamate 5-semialdehyde <=> (S)-1-Pyrroline-5-carboxylate. L-Glutamate 5-semialdehyde <=> (S)-1-Pyrroline-5-carboxylate + H2O (R03314). Non-enzymatic.
4) (S)-1-Pyrroline-5-carboxylate <=> L-Proline. Reaction R01251 (proC), as in step 3 of reaction sequence 1.

## Reaction sequence 3 (genes listed for only part of it)
1) Putrescine => N-Acetylputrescine. Reaction R01156. No gene is listed for this step.
2) N-Acetylputrescine => N4-Acetylaminobutanal. N-Acetylputrescine + H2O + Oxygen <=> N4-Acetylaminobutanal + Ammonia + Hydrogen peroxide (R04025, EC 1.4.3.4). Catalysed by monoamine oxidase: K1J60_38680.
3) N4-Acetylaminobutanal => 4-Acetamidobutanoate. N4-Acetylaminobutanal + NAD+ + H2O <=> 4-Acetamidobutanoate + NADH + H+ (R05050, EC 1.2.1.3). Catalysed by aldehyde dehydrogenase (NAD+): K1J60_03335, K1J60_04620, K1J60_08945, K1J60_08995, K1J60_09485, K1J60_16125, K1J60_18840, K1J60_20525, K1J60_31850, K1J60_35710, K1J60_42475.
4) 4-Acetamidobutanoate => 4-Aminobutanoate. Reaction R01987. No gene is listed for this step.

## Reaction sequence 4 (genes listed for only part of it)
1) L-Arginine => L-Ornithine. L-Arginine + H2O <=> L-Ornithine + Urea (R00551, EC 3.5.3.1). Catalysed by arginase: K1J60_07660. Alternatively: L-Arginine + 2 H2O <=> L-Ornithine + CO2 + 2 Ammonia (R13308, EC 3.5.3.27). Catalysed by arginine dihydrolase: K1J60_38290.
2) L-Ornithine => Putrescine. Reaction R00670. No gene is listed for this step.

## Further reactions
S-Adenosylmethioninamine + Putrescine => Spermidine. S-Adenosylmethioninamine + Putrescine <=> 5'-Methylthioadenosine + Spermidine (R01920, EC 2.5.1.16). Catalysed by spermidine synthase: K1J60_19725.
gamma-Glutamyl-gamma-aminobutyraldehyde => 4-(L-gamma-Glutamylamino)butanoate. gamma-Glutamyl-gamma-aminobutyraldehyde + NAD+ + H2O <=> 4-(L-gamma-Glutamylamino)butanoate + NADH + H+ (R07417, EC 1.2.1.99). Catalysed by 4-(gamma-glutamylamino)butanal dehydrogenase: K1J60_02980.
gamma-Glutamyl-gamma-aminobutyraldehyde => 4-(L-gamma-Glutamylamino)butanoate. gamma-Glutamyl-gamma-aminobutyraldehyde + NADP+ + H2O <=> 4-(L-gamma-Glutamylamino)butanoate + NADPH + H+ (R07418, EC 1.2.1.99). Catalysed by 4-(gamma-glutamylamino)butanal dehydrogenase: K1J60_02980.
L-Glutamate 5-semialdehyde => L-Glutamate. L-Glutamate 5-semialdehyde + NADP+ + H2O <=> L-Glutamate + NADPH + H+ (R13148, EC 1.2.1.88). Catalysed by 1-pyrroline-5-carboxylate dehydrogenase: pruA (K1J60_13110).
4-Guanidinobutanamide => 4-Guanidinobutanoate. 4-Guanidinobutanamide + H2O <=> 4-Guanidinobutanoate + Ammonia (R03180, EC 3.5.1.4). Catalysed by amidase: K1J60_03845, K1J60_39730, K1J60_41055.
4-Aminobutyraldehyde => 4-Aminobutanoate. 4-Aminobutyraldehyde + NADP+ + H2O <=> 4-Aminobutanoate + NADPH + H+ (R01986, EC 1.2.1.3). Catalysed by aldehyde dehydrogenase (NAD+): K1J60_03335, K1J60_04620, K1J60_08945, K1J60_08995, K1J60_09485, K1J60_16125, K1J60_18840, K1J60_20525, K1J60_31850, K1J60_35710, K1J60_42475.
4-Aminobutyraldehyde => 4-Aminobutanoate. 4-Aminobutyraldehyde + NAD+ + H2O <=> 4-Aminobutanoate + NADH + H+ (R02549, EC 1.2.1.3). Catalysed by aldehyde dehydrogenase (NAD+): K1J60_03335, K1J60_04620, K1J60_08945, K1J60_08995, K1J60_09485, K1J60_16125, K1J60_18840, K1J60_20525, K1J60_31850, K1J60_35710, K1J60_42475.
Putrescine => N-Acetylputrescine. Acetyl-CoA + Putrescine <=> CoA + N-Acetylputrescine (R01154, EC 2.3.1.57). Catalysed by diamine N-acetyltransferase: K1J60_32310.
Creatinine => N-Methylhydantoin. Creatinine + H2O <=> N-Methylhydantoin + Ammonia (R02922, EC 3.5.4.21). Catalysed by cytosine/creatinine deaminase: K1J60_17510; cytosine/creatinine deaminase: K1J60_18075.
L-Glutamate 5-semialdehyde => L-Glutamate. L-Glutamate 5-semialdehyde + NAD+ + H2O <=> L-Glutamate + NADH + H+ (R00245, EC 1.2.1.88). Catalysed by 1-pyrroline-5-carboxylate dehydrogenase: pruA.
(S)-1-Pyrroline-5-carboxylate => L-Glutamate. (S)-1-Pyrroline-5-carboxylate + NAD+ + 2 H2O <=> L-Glutamate + NADH + H+ (R00707, EC 1.2.1.88). Catalysed by 1-pyrroline-5-carboxylate dehydrogenase: pruA.
L-1-Pyrroline-3-hydroxy-5-carboxylate => Hydroxyproline. Hydroxyproline + NAD+ <=> L-1-Pyrroline-3-hydroxy-5-carboxylate + NADH + H+ (R03291, EC 1.5.1.2). Catalysed by pyrroline-5-carboxylate reductase: proC.
L-1-Pyrroline-3-hydroxy-5-carboxylate => Hydroxyproline. Hydroxyproline + NADP+ <=> L-1-Pyrroline-3-hydroxy-5-carboxylate + NADPH + H+ (R03293, EC 1.5.1.2). Catalysed by pyrroline-5-carboxylate reductase: proC.
L-4-Hydroxyglutamate semialdehyde => L-erythro-4-Hydroxyglutamate. L-erythro-4-Hydroxyglutamate + NADH + H+ <=> L-4-Hydroxyglutamate semialdehyde + NAD+ + H2O (R05051, EC 1.2.1.88). Catalysed by 1-pyrroline-5-carboxylate dehydrogenase: pruA.
L-erythro-4-Hydroxyglutamate => (4R)-4-Hydroxy-2-oxoglutarate. L-erythro-4-Hydroxyglutamate + 2-Oxoglutarate <=> (4R)-4-Hydroxy-2-oxoglutarate + L-Glutamate (R05052, EC 2.6.1.1). Catalysed by aspartate aminotransferase: K1J60_17470, K1J60_19080.
L-1-Pyrroline-3-hydroxy-5-carboxylate => L-erythro-4-Hydroxyglutamate. L-1-Pyrroline-3-hydroxy-5-carboxylate + NAD+ + 2 H2O <=> L-erythro-4-Hydroxyglutamate + NADH + H+ (R04444, EC 1.2.1.88). Catalysed by 1-pyrroline-5-carboxylate dehydrogenase: pruA.
L-1-Pyrroline-3-hydroxy-5-carboxylate => L-erythro-4-Hydroxyglutamate. L-1-Pyrroline-3-hydroxy-5-carboxylate + NADP+ + 2 H2O <=> L-erythro-4-Hydroxyglutamate + NADPH + H+ (R04445, EC 1.2.1.88). Catalysed by 1-pyrroline-5-carboxylate dehydrogenase: pruA.
L-Proline <=> D-Proline (R01255, EC 5.1.1.4). Catalysed by proline racemase: K1J60_05100.
D-Proline => 1-Pyrroline-2-carboxylate. D-Proline + Oxygen <=> 1-Pyrroline-2-carboxylate + Hydrogen peroxide (R02894, EC 1.4.3.3). Catalysed by D-amino-acid oxidase: K1J60_05430.
Peptide => L-Proline. Peptide + H2O <=> L-Proline + Peptide (R00135, EC 3.4.11.5). Catalysed by proline iminopeptidase: pip (K1J60_33820).

## Other genes on the map
speB (K1J60_28080): agmatinase [K25365; EC 3.5.3.7, 3.5.3.10]

Name of this pathway: Arginine and proline metabolism - Streptomyces akebiae
KEGG pathway sakb00330
Class: Metabolism > Amino acid metabolism

## Modules complete in this genome
GABA biosynthesis, eukaryotes, putrescine => GABA (M00135)
Proline biosynthesis, glutamate => proline (M00015)
Proline degradation, proline => glutamate (M00970)
Proline metabolism (M00972)
